# Redox homeostasis > glutathione-based redox regulation > glutathione S-transferase activities > class tau glutathione S-transferase

Organism: Setaria viridis
Source: MapMan bin assignment (PLAZA 5.0)

Genes assigned to this bin (52):
LOC117835633, Sevir.9G350900, LOC117840055, LOC117855326, LOC117851925, LOC117838688, LOC117845371, LOC117851448, LOC117847134, LOC117845702, Sevir.2G038400, LOC117855375, Sevir.9G352000, LOC117839487, LOC117855444, LOC117845443, LOC117842368, LOC117836741, LOC117857523, LOC117855443, LOC117858181, Sevir.9G351800, LOC117835443, LOC117856338, LOC117833363,
LOC117835635, LOC117855583, Sevir.5G461501, Sevir.9G353000, LOC117836543, LOC117835632, Sevir.9G351500, LOC117835174, Sevir.9G350300, LOC117835637, LOC117853393, LOC117861876, LOC117836542, LOC117857520, LOC117838687, LOC117855265, LOC117857522, LOC117845808, LOC117838019, Sevir.9G350500, LOC117857521, LOC117835634, LOC117857518, LOC117835636, LOC117854883,
LOC117855876, LOC117835175

Identifier: 10.3.3.3
Parent bin: Redox homeostasis > glutathione-based redox regulation > glutathione S-transferase activities
